Organism: Methanolobus tindarius DSM 2278. Proteins placed by automatic annotation (unreviewed entries).

Sub-pathway: UDP-alpha-D-glucuronate from UDP-alpha-D-glucose
Step 1 of 1: UDP-glucose 6-dehydrogenase (EC 1.1.1.22). Genes: MettiDRAFT_1377 (W9DWY4)
  UDP-alpha-D-glucose + 2 NAD(+) + H2O = UDP-alpha-D-glucuronate + 2 NADH + 3 H(+) [RHEA:23596]

Pathway: UDP-alpha-D-glucuronate biosynthesis (nucleotide-sugar biosynthesis) in Methanolobus tindarius DSM 2278.
